# Cornified envelope formation - Chelatococcus sp. CO-6
KEGG pathway chel04382
Organism: Chelatococcus sp. CO-6 (Prokaryotes > Bacteria > Alphaproteobacteria > Chelatococcus)
Projected from a reference pathway through KEGG orthologs, so not all of it need apply to this organism.
Class: Organismal Systems > Development and regeneration

Genes
- AL346_20080: histidine ammonia-lyase [K01745; EC 4.3.1.3]
- AL346_10835: short-chain dehydrogenase
- AL346_11065: short-chain dehydrogenase
